A KEGG organism pathway
Organism: Tardibacter chloracetimidivorans (Prokaryotes > Bacteria > Alphaproteobacteria > Tardibacter)
Genes are placed on KEGG's reference pathway by orthology. The organism may not use every step.

Reactions:
Propenoyl-CoA <=> 3-Hydroxypropionyl-CoA. 3-Hydroxypropionyl-CoA <=> Propenoyl-CoA + H2O (R03045, EC 4.2.1.17). Catalysed by enoyl-CoA hydratase: BSL82_14970.
3-Oxopropanoate => Acetyl-CoA. 3-Oxopropanoate + CoA + NAD+ <=> Acetyl-CoA + CO2 + NADH + H+ (R00705, EC 1.2.1.18, 1.2.1.27). Catalysed by malonate-semialdehyde dehydrogenase (acetylating) / methylmalonate-semialdehyde dehydrogenase: BSL82_10620, BSL82_10755.
3-Oxopropanoate => Acetyl-CoA. 3-Oxopropanoate + CoA + NADP+ <=> Acetyl-CoA + CO2 + NADPH + H+ (R00706, EC 1.2.1.18). Catalysed by malonate-semialdehyde dehydrogenase (acetylating) / methylmalonate-semialdehyde dehydrogenase: BSL82_10620, BSL82_10755.
3-Aminopropanal => beta-Alanine. 3-Aminopropanal + NAD+ + H2O <=> beta-Alanine + NADH + H+ (R00904, EC 1.2.1.3). Catalysed by aldehyde dehydrogenase (NAD+): BSL82_08615.
4-Aminobutyraldehyde => 4-Aminobutanoate. 4-Aminobutyraldehyde + NAD+ + H2O <=> 4-Aminobutanoate + NADH + H+ (R02549, EC 1.2.1.3). Catalysed by aldehyde dehydrogenase (NAD+): BSL82_08615.

Name of this pathway: beta-Alanine metabolism - Tardibacter chloracetimidivorans
KEGG pathway sphj00410
Class: Metabolism > Metabolism of other amino acids
